Organism: Deinococcus radiophilus. Proteins placed by automatic annotation (unreviewed entries).

Sub-pathway: L-glutamate from L-proline
Step 1 of 2: proline dehydrogenase (EC 1.5.5.2). Genes: EJ104_01825 (A0A3S0IDN3)
  L-proline + a quinone = (S)-1-pyrroline-5-carboxylate + a quinol + H(+) [RHEA:23784]

Pathway: L-proline degradation into L-glutamate (amino-acid degradation) in Deinococcus radiophilus.
